# Vesicle trafficking > post-Golgi trafficking > clathrin coated vesicle (CCV) machinery > CCV accessory factor activities > regulatory protein (MTV1)

Organism: Chara braunii
Source: MapMan bin assignment (PLAZA 5.0)

Genes assigned to this bin (3):
- CBR_g31940
- CBR_g36315
- CBR_g25753

Identifier: 22.3.1.8.3
Parent bin: Vesicle trafficking > post-Golgi trafficking > clathrin coated vesicle (CCV) machinery > CCV accessory factor activities
